Organism: Novispirillum itersonii. Proteins placed by automatic annotation (unreviewed entries).

Member: 3-hydroxyisobutyrate dehydrogenase (EC 1.1.1.31). Genes: FHS48_001484 (A0A7W9ZGY0)
  3-hydroxy-2-methylpropanoate + NAD(+) = 2-methyl-3-oxopropanoate + NADH + H(+) [RHEA:17681]

Pathway: L-valine degradation (amino-acid degradation) in Novispirillum itersonii.
